# RNA biosynthesis > transcriptional regulation > C2C2 transcription factor superfamily > transcription factor (BBX-DBB)

Organism: Oryza sativa Kitaake
Source: MapMan bin assignment (PLAZA 5.0)

Genes assigned to this bin (10):
OsKitaake01g072800, OsKitaake02g239700, OsKitaake02g267200, OsKitaake04g181200, OsKitaake04g210600, OsKitaake05g068900, OsKitaake06g037300, OsKitaake06g280500, OsKitaake09g172300, OsKitaake12g069700

Identifier: 15.5.1.1
Parent bin: RNA biosynthesis > transcriptional regulation > C2C2 transcription factor superfamily
